A KEGG organism pathway
Organism: Ferruginibacter albus (Prokaryotes > Bacteria > Bacteroidota > Ferruginibacter)
Genes are placed on KEGG's reference pathway by orthology. The organism may not use every step.

## Reaction sequence 1
Step 1: D-Glucose 1-phosphate => dTDP-glucose. dTTP + D-Glucose 1-phosphate <=> Diphosphate + dTDP-glucose (R02328, EC 2.7.7.24). Catalysed by glucose-1-phosphate thymidylyltransferase: rfbA (K9M53_00760), K9M53_02515.
Step 2: dTDP-glucose => dTDP-4-oxo-6-deoxy-D-glucose. dTDP-glucose <=> dTDP-4-oxo-6-deoxy-D-glucose + H2O (R06513, EC 4.2.1.46). Catalysed by dTDP-glucose 4,6-dehydratase: rfbB (K9M53_00765), K9M53_02370.
Step 3: dTDP-4-oxo-6-deoxy-D-glucose <=> dTDP-4-dehydro-beta-L-rhamnose (R06514, EC 5.1.3.13). Catalysed by dTDP-4-dehydrorhamnose 3,5-epimerase: rfbC (K9M53_02385).
Step 4: dTDP-4-dehydro-beta-L-rhamnose => dTDP-L-rhamnose. dTDP-L-rhamnose + NADP+ <=> dTDP-4-dehydro-beta-L-rhamnose + NADPH + H+ (R02777, EC 1.1.1.133). Catalysed by dTDP-4-dehydrorhamnose reductase: rfbD (K9M53_02390).

## Further reactions
  D-Glucose 1-phosphate <=> D-Glucose 6-phosphate (R08639, EC 5.4.2.2). Catalysed by phosphoglucomutase: K9M53_07020.
  1D-myo-Inositol 3-phosphate => myo-Inositol. 1D-myo-Inositol 3-phosphate + H2O <=> myo-Inositol + Orthophosphate (R01187, EC 3.1.3.25). Catalysed by myo-inositol-1(or 4)-monophosphatase: K9M53_15620.
  D-Glucose => D-Glucose 6-phosphate. ATP + D-Glucose <=> ADP + D-Glucose 6-phosphate (R00299, EC 2.7.1.2). Catalysed by glucokinase: K9M53_07915.

Name of this pathway: Streptomycin biosynthesis - Ferruginibacter albus
KEGG pathway fei00521
Class: Metabolism > Biosynthesis of other secondary metabolites

Streptomycin is an aminocyclitol-aminoglycoside antibiotic produced by Streptomyces griseus. Streptomycin consists of aminocyclitol (streptidine), 6-deoxyhexose (streptose), and N-methyl-L-glucosamine moieties, which are formed by independent biosynthetic pathways. All of the moieties are derived from D-glucose. The streptidine moiety is synthesized via myo-inositol, which is then oxidized at C-1 and transaminated to give scyllo-inosamine. After phosphorylation, the compound is transamidinated by arginine. The same procedure is repeated at the C-3 position. The streptose moiety is made from D-glucose via a dTDP-glucose pathway. The exact biosynthetic route for the N-methyl-L-glucosamine moiety is unknown, though the biosynthetic gene cluster have been proposed.

## Modules complete in this genome
  dTDP-L-Rha biosynthesis, Glc-1P => dTDP-L-Rha (M00793)
